Pathway: Mycolic acid biosynthesis - Alcanivorax sp. ALC70
KEGG pathway alca00074
Organism: Alcanivorax sp. ALC70 (Prokaryotes > Bacteria > other Gammaproteobacteria > Alcanivorax)
Projected from a reference pathway through KEGG orthologs, so not all of it need apply to this organism.
Class: Metabolism > Lipid metabolism

Mycolic acids are alpha-alkyl, beta-hydroxy long-chain fatty acids, which are essential components of the cell walls of mycobacteria and related bacteria such as Nocardia and Rhodococcus. The structures of mycolic acids are composed of a meromycolic chain and an alpha-branch. Functional groups and carbon chain lengths vary depending on the genus, species and strain levels of bacteria. Corynebacteria also synthesize mycolic acids, called corynomycolic acids, which are shorter and less modified than mycobacterial mycolic acids. In mycobacteria, the biosynthetic pathway starts with de novo synthesis and elongation of fatty acids by FAS I and FAS II, respectively. FAS II products undergo further elongation, desaturation and modification to produce meromycolic acids, while carboxylation of very-long-chain acyl-CoA further elongated by FAS I yields carboxyacyl-CoA (alpha-branch). Mycolic beta-ketoester formed by condensation of the activated meromycolic chain and the carboxylated acyl chain, upon reduction, leads to the mature mycolate, TMM (trehalose monomycolate). Mycolyltransferase (Ag85) then catalyzes the transfer of a mycolate from TMM to the cell wall arabinogalactan and to other TMMs to form mAGP and TDM (trehalose dimycolate), respectively.

[Reactions]
  Malonyl-CoA + Acyl-carrier protein => Malonyl-[acyl-carrier protein]. Malonyl-CoA + Acyl-carrier protein <=> CoA + Malonyl-[acyl-carrier protein] (R01626, EC 2.3.1.39). Catalysed by [acyl-carrier-protein] S-malonyltransferase: fabD (ASALC70_00352).
  Apo-[acyl-carrier protein] => Acyl-carrier protein. CoA + Apo-[acyl-carrier protein] <=> Adenosine 3',5'-bisphosphate + Acyl-carrier protein (R01625, EC 2.7.8.7). Catalysed by enterobactin synthetase component D / holo-[acyl-carrier protein] synthase: entD (ASALC70_03164).

[Compounds on the reference map, across all species]
Acetyl-CoA; D-Glucose; Malonyl-CoA; Acyl-carrier protein; alpha,alpha-Trehalose; Malonyl-[acyl-carrier protein]; Long-chain acyl-CoA; Apo-[acyl-carrier protein]; Long-chain acyl-[acyl-carrier protein]; Very-long-chain acyl-CoA; Glucose monomycolate; Very-long-chain alpha-carboxyacyl-CoA; Long-chain 3-oxoacyl-[acyl-carrier protein]; Long-chain (3R)-3-hydroxyacyl-[acyl-carrier protein]; Long-chain trans-2-enoyl-[acyl-carrier protein]; Very-long-chain acyl-[acyl-carrier protein]; Very-long-chain 3-oxoacyl-[acyl-carrier protein]; Very-long-chain (3R)-3-hydroxyacyl-[acyl-carrier protein]; Very-long-chain trans-2-enoyl-[acyl-carrier protein]; Ultra-long-chain mono-unsaturated acyl-[acyl-carrier protein]; Ultra-long-chain mono-unsaturated 3-oxo-fatty acyl-[acyl-carrier protein]; Ultra-long-chain mono-unsaturated (3R)-3-hydroxyacyl-[acyl-carrier protein]; Ultra-long-chain mono-unsaturated trans-2-enoyl-[acyl-carrier protein]; Ultra-long-chain di-unsaturated acyl-[acyl-carrier protein]; Ultra-long-chain di-unsaturated 3-oxo-fatty acyl-[acyl-carrier protein]; Ultra-long-chain di-unsaturated (3R)-3-hydroxyacyl-[acyl-carrier protein]; Ultra-long-chain di-unsaturated trans-2-enoyl-[acyl-carrier protein]; Meromycolic acid; Meromycoloyl-[acp Pks13]; Trehalose mycolic-beta-ketoester; Trehalose monomycolate; Trehalose dimycolate; Mycolic acid; mAGP

[Related pathways]
  Fatty acid biosynthesis; Starch and sucrose metabolism
